maker-scaffold04101-snap-gene-0.20 targets (part 2 of 3)
Castanea mollissima, PlantRegMap

Genes with the motif in their promoter, continued:
g3587, g35872, g35922, g36008, g36041, g36059, g36072, g36081, g36101, g36122, g36131, g36146, g3618, g36218, g36219, g36280, g36298, g36322, g36327, g36342, g36347, g36348, g36385, g36388, g36401,
g36408, g36437, g36446, g36448, g36454, g36491, g36517, g36527, g36530, g36541, g36545, g36578, g36584, g36586, g36656, g3666, g3667, g36705, g36715, g36752, g36772, g36777, g36816, g36821, g36823,
g36829, g36849, g36864, g36905, g36940, g36959, g37002, g37016, g37018, g37023, g37033, g3704, g37050, g37074, g37078, g37110, g37167, g37204, g3721, g37236, g37258, g37308, g37359, g37372, g37439,
g37463, g37536, g37545, g3755, g3757, g37592, g37604, g37628, g37646, g37658, g37667, g37768, g37792, g37807, g37827, g37832, g37833, g37886, g37911, g3792, g37959, g37985, g380, g38019, g38036,
g38055, g38144, g38154, g38193, g38227, g38230, g38231, g3824, g38265, g38289, g3832, g38348, g38398, g3842, g38433, g38460, g38466, g38467, g38489, g38512, g38532, g38547, g38567, g38617, g38621,
g38643, g3867, g38728, g38755, g38766, g38790, g38807, g38858, g38906, g38914, g38941, g3895, g39004, g39015, g39028, g39060, g39062, g39063, g39132, g39198, g392, g39205, g39242, g39246, g39252,
g3926, g39293, g39350, g39351, g39355, g39360, g39368, g39372, g39404, g39425, g39426, g39463, g39469, g39479, g3956, g39584, g39599, g39639, g39675, g39692, g39705, g39706, g3971, g39731, g39801,
g39836, g39846, g39865, g39871, g39889, g3991, g39935, g39948, g39949, g39969, g39980, g39995, g40021, g40023, g40091, g40106, g40113, g40120, g40134, g40138, g40148, g40163, g40167, g40180, g40289,
g40299, g40302, g40342, g40346, g40364, g40399, g40406, g40410, g40420, g40522, g40545, g406, g4063, g40669, g40696, g40700, g40701, g40704, g40706, g4075, g40783, g40816, g40847, g40858, g40861,
g40865, g40870, g40871, g40886, g409, g40906, g40907, g40910, g40915, g40967, g40973, g41003, g41093, g41103, g4112, g41140, g41147, g41180, g41185, g41188, g41222, g41233, g41238, g41273, g41280,
g41281, g41305, g41342, g41352, g41372, g41387, g41433, g41461, g41510, g41518, g41531, g41585, g41623, g41640, g41650, g41659, g41677, g41714, g41715, g41735, g4174, g41759, g41787, g41807, g41820,
g41823, g41835, g41863, g4187, g41880, g41881, g41987, g4200, g42023, g42032, g42123, g42214, g42288, g4229, g42314, g42362, g42390, g42422, g42427, g42435, g42440, g42457, g42495, g42509, g42522,
g42526, g42534, g42563, g42574, g42611, g42618, g42649, g42667, g4270, g42703, g42744, g4275, g42766, g42778, g42787, g42858, g42874, g42909, g42941, g42943, g42969, g42979, g42982, g430, g43006,
g43013, g43052, g43087, g43211, g43260, g43271, g43277, g43285, g43357, g43363, g43373, g43458, g43485, g43503, g43523, g4353, g43536, g4355, g43589, g4359, g43594, g4361, g4365, g43666, g43682,
g43698, g43739, g43750, g43752, g43753, g43772, g4380, g4383, g43848, g43852, g4388, g43895, g43910, g43923, g43948, g43963, g43964, g43988, g4400, g44050, g44087, g44093, g4410, g4411, g44111,
g44127, g44130, g44149, g44165, g44191, g44205, g44210, g44212, g4424, g44249, g44263, g44319, g44353, g44360, g44418, g44427, g44433, g44472, g44488, g44507, g44522, g44537, g44541, g44567, g44590,
g44606, g44611, g44661, g44674, g44675, g4470, g44718, g44750, g44854, g44858, g44880, g44907, g44929, g4494, g44961, g44977, g44981, g44990, g4500, g45010, g45028, g45035, g45121, g45145, g45154,
g4516, g45184, g45277, g45298, g45329, g45334, g45353, g45354, g4538, g45395, g45431, g45433, g45464, g45466, g45469, g45471, g45495, g45543, g45561, g45564, g45607, g45618, g45622, g45629, g45653,
g45656, g45657, g45659, g45688, g4569, g4570, g45709, g4572, g45731, g45741, g45744, g45745, g45747, g45794, g45804, g45825, g45832, g45887, g45888, g45901, g45921, g45931, g45933, g45947, g45973,
g45975, g45997, g4602, g46026, g46036, g46056, g46061, g46078, g46093, g46120, g46131, g46160, g46166, g46167, g46168, g46177, g46183, g46184, g4620, g46206, g46210, g46232, g46234, g46235, g46265,
g46329, g46468, g46483, g46489, g46545, g4655, g46571, g46627, g4665, g46697, g46734, g46735, g46760, g46776, g46804, g46833, g46917, g46960, g46985, g46999, g47031, g47061, g47067, g4707, g47071,
g47144, g47158, g47175, g47176, g47202, g47223, g47226, g47236, g47238, g47283, g47309, g47325, g47335, g47339, g47348, g47367, g47371, g4740, g47409, g47502, g47514, g47522, g47555, g47562, g47579,
g47582, g47586, g47587, g47596, g47622, g47651, g47681, g4769, g47692, g4775, g47757, g47758, g47761, g47762, g47771, g47776, g47795, g47797, g4780, g47800, g47814, g47831, g47853, g47866, g47871,
g479, g47943, g47954, g47956, g47979, g4808, g48143, g48144, g48182, g48197, g4823, g48235, g48247, g48276, g48301, g48310, g48313, g4832, g48320, g48321, g48324, g48333, g48347, g48380, g48406,
g48417, g48432, g48433, g48460, g48462, g4854, g48553, g48581, g48611, g48616, g48635, g48645, g48650, g48703, g48745, g48777, g48818, g48843, g48917, g48918, g48921, g4897, g48972, g49017, g49029,
g49044, g49070, g49077, g49107, g49154, g4916, g49160, g49185, g49187, g49196, g49207, g49229, g49258, g49265, g4928, g49282, g4930, g49315, g49352, g49369, g49380, g4940, g49405, g49408, g49410,
g49430, g49433, g49453, g49467, g49533, g49538, g4955, g49607, g49643, g4965, g49736, g49747, g4975, g49782, g49812, g49842, g49863, g49916, g49921, g49949, g50018, g50076, g50080, g50154, g50187,
g50192, g50213, g50333, g50337, g50342, g50344, g50360, g5040, g50402, g50435, g5048, g50498, g50499, g50503, g50525, g50657, g50662, g50755, g5080, g50862, g50883, g50921, g50923, g50926, g50935,
g50942, g50944, g50953, g50969, g51059, g51091, g51124, g51180, g51216, g51251, g51259, g51293, g51303, g51323, g51384, g51431, g51484, g51507, g51521, g51524, g51526, g51527, g51562, g51599, g51603,
g51608, g51641, g51657, g51673, g51675, g51694, g51767, g51799, g51814, g51815, g51860, g51861, g51862, g51899, g51940, g51944, g5205, g52067, g52070, g52121, g52134, g52181, g52267, g52308, g52401,
g52469, g52533, g52573, g52617, g52620, g52621, g52630, g52634, g5267, g5270, g52710, g52739, g52746, g52750, g52761, g52801, g52846, g52848, g52877, g52958, g53010, g5302, g53069, g53079, g53104,
g53127, g53128, g53151, g53155, g53209, g53212, g53244, g53248, g53249, g5325, g53256, g53315, g53316, g53374, g53376, g53399, g53430, g53432, g53499, g53505, g53537, g53538, g53544, g53583, g53647,
g53658, g5371, g53710, g53732, g53771, g53777, g53798, g53816, g53849, g53934, g53954, g53995, g54001, g54011, g54032, g5405, g54060, g54072, g54074, g54077, g54090, g54115, g54116, g54154, g54158,
g54162, g54174, g54188, g54212, g54229, g54237, g54238, g54252, g5429, g54306, g54311, g54319, g54391, g54448, g54468, g54491, g5451, g54568, g54593, g54611, g54615, g54633, g54636, g54649, g5468,
g54757, g54760, g5482, g54837, g54848, g54894, g54896, g54909, g54919, g54935, g5496, g54972, g54986, g54992, g54996, g55067, g55075, g55082, g55086, g55096, g55132, g55140, g55187, g55195, g55234,
g55235, g5525, g55288, g55313, g55321, g55342, g55345, g55348, g55409, g55415, g55420, g55449, g55480, g55493, g55513, g55521, g55535, g55548, g5555, g55618, g55632, g55672, g55698, g55715, g55741,
g55742, g55755, g55772, g5584, g55881, g55906, g55907, g55955, g55998, g56001, g56004, g56008, g56012, g56014, g56027, g56064, g56086, g5609, g56102, g56118, g56121, g56155, g56160, g5617, g5618,
g56189, g56194, g56205, g56218, g56247, g56258, g56273, g56275, g56277, g56323, g56345, g56347, g56377, g56384, g56392, g56419, g56421, g56456, g56478, g56483, g56493, g56498, g56513, g56522, g5653,
g56550, g56577, g5658, g56585, g56595, g56604, g56616, g56617, g56626, g56642, g56658, g56665, g56669, g5667, g56682, g56690, g56702, g56713, g56748, g56764, g56779, g56798, g56808, g56826, g56865,
g56870, g56873, g56896, g56904, g56905, g56957, g57007, g57104, g57112, g57123, g57175, g57178, g57312, g57332, g57378, g57395, g57396, g57404, g57433, g57447, g57448, g57463, g57464, g57471, g57503,
g5760, g57644, g57674, g57691, g57739, g57779, g57781, g57797, g57808, g57816, g57824, g5785, g57907, g57965, g57989, g58017, g58076, g58161, g58246, g58255, g58271, g58287, g58330, g5837, g58373,
g58397, g58425, g58438, g58524, g58540, g58547, g58548, g5857, g58591, g5861, g58631, g58653, g58681, g5869, g58714, g58741, g58751, g58840, g58858, g58876, g58895, g5890, g5891, g58928, g5897,
g59007, g59030, g59163, g5918, g59184, g59186, g592, g59226, g59279, g59300, g59328, g59329, g5935, g5936, g59364, g59416, g5942, g59439, g59519, g5955, g59556, g59557, g59584, g59612, g59618,
g59624, g5966, g59661, g59684, g597, g5970, g59703, g59732, g59733, g5978, g59788, g59810, g59828, g5983, g59832, g59868, g59877, g59899, g59900, g59926, g59949, g60007, g60021, g60043, g60076,
g60094, g60168, g6019, g6020, g60201, g6025, g60272, g60281, g60370, g60448, g60499, g60500, g60520, g60528, g60543, g60567, g60568, g60580, g60607, g60707, g60710, g60749, g60750, g60800, g60819,
g6089, g60955, g60975, g61, g61011, g61047, g61061, g61086, g61103, g61107, g61112, g61205, g61206, g61208, g61223, g61227, g61230, g61244, g61293, g61333, g6136, g61373, g61380, g61381, g6142,
g61435, g61455, g61479, g6150, g61598, g6165, g6177, g61778, g61794, g6181, g61839, g61846, g61863, g61864, g61872, g61924, g61941, g6198, g62002, g62003, g62039, g62045, g62054, g62057, g62082,
g6210, g62132, g62164, g62174, g62180, g62196, g62229, g62258, g6228, g62315, g6232, g62327, g6240, g62403, g62419, g62420, g62424, g62438, g62472, g62483, g62540, g62544, g62647, g62762, g62828,
g62848, g62899, g62927, g6293, g62952, g62963, g62970, g6299, g63113, g63150, g63160, g63179, g6320, g63235, g63253, g63272, g63315, g63323, g6333, g63335, g63342, g63346, g63367, g63430, g63479,
g63536, g63537, g63556, g63561, g63597, g63603, g63619, g63653, g63664, g63671, g63692, g63724, g63727, g63742, g63760, g63769, g63794, g63799, g6380, g63831, g63845, g63865, g63867, g6387, g639,
g6391, g63913, g63914, g63933, g6394, g6395, g64044, g64066, g64067, g64075, g64204, g6422, g64224, g64235, g64243, g64247, g64291, g6430, g64311, g64337, g64359, g64455, g64513, g64548, g64598,
g64616, g64671, g64680, g64684, g6470, g64756, g64771, g64804, g64861, g64883, g64903, g64920, g64924, g64970, g65002, g65046, g65158, g65188, g65201, g65204, g65267, g65306, g65322, g65328, g6534,
g65356, g65362, g65393, g65397, g65403, g6541, g65459, g65485, g6549, g65490, g65505, g65509, g65535, g65567, g65582, g65586, g65611, g6565, g6566, g6567, g65685, g6573, g65752, g65755, g65765,
g65771, g65846, g65857, g659, g65935, g65972, g66050, g66056, g66084, g66162, g66232, g66257, g66284, g6633, g66365, g66366, g66552, g66560, g66582, g66583, g66607, g66608, g66653, g66685, g66688,
g667, g66706, g66729, g66732, g66796, g66797, g66830, g66875, g66906, g66982, g67012, g67015, g67072, g67104, g67122, g67130, g6720, g6723, g67240, g67264, g67275, g67292, g67322, g67332, g6734,
g67341, g67397, g67430, g67445, g67446, g67447, g67457, g67468, g6749, g67509, g67511, g6755, g67645, g6765, g67650, g67653, g67658, g67704, g67707, g6778, g67795, g67842, g6786, g67871, g67877,
g67904, g67905, g67913, g67936, g67971, g68008, g68021, g68052, g68062, g68073, g68108, g68131, g68144, g68149, g68200, g68214, g6826, g6827, g68294, g68339, g68405, g68411, g68413, g68443, g68472,
g6848, g685, g6851, g68539, g68573, g68606, g68609, g68612, g6863, g6867, g68690, g68721, g68733, g68741, g68770, g68805, g68888, g68890, g68921, g68949, g68951, g68954, g68955, g68969, g6897,
g68975, g68990, g69025, g69027, g69048, g69080, g69081, g69086, g69108, g69139, g6915, g69172, g69184, g69218, g69274, g69275, g69281, g69307, g69344, g69351, g69352, g69358, g69364, g69384, g69447,
g69470, g69477, g69478, g69483, g6949, g6950, g6951, g69561, g69642, g69740, g6977, g69774, g69809, g69818, g69829, g6985, g69863, g69864, g69885, g69923, g70020, g7013, g70134, g70209, g70250,
g7029, g70323, g70348, g7037, g70379, g70410, g70443, g70450, g70466, g7048, g70524, g70525, g70568, g70612, g7070, g70779, g70793, g70838, g70868, g7088, g70899, g7090, g70923, g70924, g7094,
g71096, g71240, g71246, g71279, g71283, g71345, g7141, g71450, g71462, g71494, g71511, g71531, g71541, g71549, g71588, g71590, g71605, g71637, g71640, g71702, g71788, g71812, g71883, g71894, g71917,
g71926, g7193, g71934, g71983, g7201, g72013, g72100, g72140, g72173, g72175, g7218, g72187, g72195, g72271, g72328, g72344, g72359, g72368, g72377, g7243, g72520, g72570, g72574, g72577, g72582,
g72601, g72642, g72679, g72738, g72792, g72823, g72892, g729, g7299, g7300, g73071, g73080, g7312, g73234, g73244, g7330, g73307, g73319, g73330, g73331, g73346, g73486, g7350, g73547, g7362,
g73622, g73659, g73814, g73815, g7389, g73896, g73948, g73992, g73995, g74024, g74036, g74137, g7415, g74231, g74240, g74278, g74352, g74353, g74372, g7439, g74395, g74403, g74406, g74420, g74429,
g74462, g74463, g7448, g7449, g74566, g7457, g74595, g74616, g74625, g74692, g74706, g74848, g7486, g749, g75012, g75024, g75031, g75052, g7508, g7512, g75217, g75230, g75249, g75334, g75349,
g75378, g75380, g754, g75444, g75452, g75483, g75496, g755, g75520, g75537, g75566, g7558, g7559, g75619, g75621, g7563, g7564, g75682, g75708, g75816, g7585, g75889, g75897, g75928, g76011,
g7613, g76166, g76260, g76265, g76271, g76310, g76339, g76392, g7642, g7643, g76449, g76497, g76531, g76549, g76584, g76705, g76751, g76771, g7680, g76802, g76803, g7684, g7687, g7691, g76926,
g76929, g77036, g77043, g7706, g77191, g77203, g77209, g77220, g77230, g77241, g77379, g77497, g77579, g7758, g77637, g77642, g7782, g7788, g77896, g77926, g7797, g77970, g78015, g78076, g78089,
g78164, g78169, g7821, g78213, g78245, g78246, g78271, g78279, g78290, g7831, g78325, g7852, g78543, g78547, g78548, g78559, g78582, g78583, g78633, g78659, g78660, g78697, g78717, g78847, g78848,
g78889, g78920, g78955, g78973, g78988, g79017, g7903, g79047, g79048, g79126, g79149, g79207, g79276, g79277, g79446, g7949, g79533, g79593, g7973, g79742, g80013, g80055, g80076, g801, g80179,
g8029, g80316, g804, g8041, g8043, g8044, g8088, g8092, g8095, g8139, g8151, g819, g8196, g8229, g8248, g8257, g827, g828, g8292, g8332, g8357, g8361, g8411, g8432, g8446,
g8470, g851, g8511, g8514, g8515, g8537, g8543, g8555, g8561, g8574, g859, g8637, g8650, g868, g8683, g8684, g8687, g8724, g8732, g8754, g877, g8772, g8798, g8804, g8827,
g8851, g8857, g8872, g8878, g8879, g8925, g8941, g8944, g8959, g8976, g9037, g9080, g9090, g9092, g9095, g9115, g914, g9180, g9195, g92, g9212, g922, g9227, g9255, g9271,
g9309, g9313, g9314, g9317, g9372, g9381, g9384, g9390, g9391, g940, g9415, g9432, g9441, g9449, g9476, g9577, g960, g9621, g9637, g9638, g9648, g9655, g9668, g9670, g9671,
g9688, g9762, g9784, g979, g981, g9832, g9833, g9834, g9835, g9842, g9875, g9889, g9893, g9902, g9954, g9976, maker-scaffold00002-augustus-gene-1.34, maker-scaffold00006-snap-gene-1.56, maker-scaffold00010-snap-gene-2.54, maker-scaffold00012-augustus-gene-1.34, maker-scaffold00013-augustus-gene-0.31, maker-scaffold00015-snap-gene-0.36, maker-scaffold00017-snap-gene-2.30, maker-scaffold00033-snap-gene-1.42, maker-scaffold00038-augustus-gene-0.37,
maker-scaffold00040-augustus-gene-1.32, maker-scaffold00043-augustus-gene-1.39, maker-scaffold00050-snap-gene-1.60, maker-scaffold00064-augustus-gene-0.30, maker-scaffold00064-snap-gene-0.35, maker-scaffold00069-snap-gene-1.72, maker-scaffold00069-snap-gene-1.75, maker-scaffold00073-augustus-gene-0.22, maker-scaffold00086-snap-gene-1.59, maker-scaffold00087-snap-gene-0.45, maker-scaffold00094-augustus-gene-1.37, maker-scaffold00098-snap-gene-0.34, maker-scaffold00102-snap-gene-0.16, maker-scaffold00105-augustus-gene-0.37, maker-scaffold00105-snap-gene-0.43, maker-scaffold00115-snap-gene-0.52, maker-scaffold00116-snap-gene-0.41, maker-scaffold00120-snap-gene-1.41, maker-scaffold00122-snap-gene-0.44, maker-scaffold00128-snap-gene-0.42, maker-scaffold00135-snap-gene-1.38, maker-scaffold00137-augustus-gene-0.27, maker-scaffold00138-snap-gene-1.45, maker-scaffold00143-augustus-gene-0.31, maker-scaffold00152-snap-gene-1.26,
maker-scaffold00159-snap-gene-0.38, maker-scaffold00183-augustus-gene-0.36, maker-scaffold00188-snap-gene-0.46, maker-scaffold00194-snap-gene-0.40, maker-scaffold00196-augustus-gene-0.24, maker-scaffold00202-augustus-gene-1.17, maker-scaffold00207-snap-gene-0.26, maker-scaffold00213-augustus-gene-0.30, maker-scaffold00213-snap-gene-1.25, maker-scaffold00216-snap-gene-1.31, maker-scaffold00225-snap-gene-0.50, maker-scaffold00229-augustus-gene-0.42, maker-scaffold00259-snap-gene-0.40, maker-scaffold00268-snap-gene-0.41, maker-scaffold00280-snap-gene-1.12, maker-scaffold00293-augustus-gene-0.34, maker-scaffold00297-augustus-gene-0.37, maker-scaffold00302-snap-gene-0.44, maker-scaffold00302-snap-gene-0.45, maker-scaffold00305-augustus-gene-1.16, maker-scaffold00317-snap-gene-0.51, maker-scaffold00319-augustus-gene-0.37, maker-scaffold00331-snap-gene-0.24, maker-scaffold00331-snap-gene-1.16, maker-scaffold00333-snap-gene-0.35,
maker-scaffold00334-snap-gene-0.45, maker-scaffold00341-augustus-gene-0.39, maker-scaffold00347-snap-gene-0.39, maker-scaffold00350-snap-gene-0.32, maker-scaffold00350-snap-gene-1.18, maker-scaffold00370-snap-gene-0.44, maker-scaffold00404-augustus-gene-0.32, maker-scaffold00406-snap-gene-0.49, maker-scaffold00414-snap-gene-0.36, maker-scaffold00418-augustus-gene-0.45, maker-scaffold00441-augustus-gene-1.20, maker-scaffold00446-augustus-gene-0.31, maker-scaffold00459-snap-gene-1.15, maker-scaffold00472-snap-gene-0.31, maker-scaffold00476-augustus-gene-0.38, maker-scaffold00491-snap-gene-1.13, maker-scaffold00496-augustus-gene-0.22, maker-scaffold00503-augustus-gene-0.39, maker-scaffold00506-augustus-gene-0.28, maker-scaffold00511-snap-gene-0.45, maker-scaffold00519-augustus-gene-0.39, maker-scaffold00526-snap-gene-0.43, maker-scaffold00542-snap-gene-0.38, maker-scaffold00548-augustus-gene-1.11, maker-scaffold00549-augustus-gene-0.34,
maker-scaffold00580-snap-gene-0.33, maker-scaffold00586-augustus-gene-0.44, maker-scaffold00595-augustus-gene-0.25, maker-scaffold00596-snap-gene-0.63, maker-scaffold00601-augustus-gene-0.24, maker-scaffold00624-snap-gene-0.39, maker-scaffold00630-augustus-gene-0.26, maker-scaffold00639-augustus-gene-0.48, maker-scaffold00643-augustus-gene-0.32, maker-scaffold00653-snap-gene-0.49, maker-scaffold00668-snap-gene-0.46, maker-scaffold00669-augustus-gene-0.36, maker-scaffold00670-augustus-gene-0.38, maker-scaffold00678-augustus-gene-0.21, maker-scaffold00683-snap-gene-0.43, maker-scaffold00719-snap-gene-0.55, maker-scaffold00726-snap-gene-0.30, maker-scaffold00736-snap-gene-0.34, maker-scaffold00757-snap-gene-0.68, maker-scaffold00779-augustus-gene-0.32, maker-scaffold00805-augustus-gene-0.57, maker-scaffold00805-snap-gene-0.63, maker-scaffold00811-snap-gene-0.43, maker-scaffold00825-augustus-gene-0.42, maker-scaffold00830-augustus-gene-0.42,
maker-scaffold00838-snap-gene-0.35, maker-scaffold00843-snap-gene-0.52, maker-scaffold00853-augustus-gene-0.32, maker-scaffold00866-augustus-gene-0.35, maker-scaffold00877-augustus-gene-0.31, maker-scaffold00908-augustus-gene-0.29, maker-scaffold00909-augustus-gene-0.32, maker-scaffold00915-augustus-gene-0.27, maker-scaffold00929-augustus-gene-0.44, maker-scaffold00945-snap-gene-0.40, maker-scaffold00985-augustus-gene-0.39, maker-scaffold01005-augustus-gene-0.37, maker-scaffold01009-augustus-gene-0.43, maker-scaffold01018-snap-gene-0.44, maker-scaffold01093-snap-gene-0.32, maker-scaffold01099-augustus-gene-0.43, maker-scaffold01101-snap-gene-0.47, maker-scaffold01106-augustus-gene-0.43, maker-scaffold01125-augustus-gene-0.52, maker-scaffold01128-augustus-gene-0.14, maker-scaffold01136-snap-gene-0.41, maker-scaffold01143-augustus-gene-0.37, maker-scaffold01151-snap-gene-0.30, maker-scaffold01155-augustus-gene-0.29, maker-scaffold01155-snap-gene-0.34,
maker-scaffold01162-augustus-gene-0.22, maker-scaffold01170-snap-gene-0.40, maker-scaffold01179-augustus-gene-0.44, maker-scaffold01188-snap-gene-0.36, maker-scaffold01197-snap-gene-0.46, maker-scaffold01198-augustus-gene-0.31, maker-scaffold01214-augustus-gene-0.34, maker-scaffold01228-snap-gene-0.69, maker-scaffold01241-snap-gene-0.40, maker-scaffold01253-augustus-gene-0.22, maker-scaffold01265-snap-gene-0.37, maker-scaffold01269-snap-gene-0.44, maker-scaffold01269-snap-gene-0.46, maker-scaffold01270-augustus-gene-0.31, maker-scaffold01271-augustus-gene-0.43, maker-scaffold01287-augustus-gene-0.30, maker-scaffold01309-augustus-gene-0.31, maker-scaffold01341-snap-gene-0.45, maker-scaffold01377-augustus-gene-0.27, maker-scaffold01378-snap-gene-0.29, maker-scaffold01396-augustus-gene-0.23, maker-scaffold01417-augustus-gene-0.30, maker-scaffold01444-augustus-gene-0.20, maker-scaffold01449-augustus-gene-0.24, maker-scaffold01471-snap-gene-0.19
